Organism: Aestuariibaculum marinum. Proteins placed by automatic annotation (unreviewed entries).

Other members. Genes: lspA (ICJ85_05775, A0A8J6Q2B0), lspA (ICJ85_11290, A0A8J6Q6S8)

Pathway: lipoprotein biosynthesis (signal peptide cleavage) (protein modification) in Aestuariibaculum marinum.
